Organism: Hydrogenobaculum sp. 3684, genome GCF_000213785.1 (Aquificota); 10 of 15 orthologous groups of one pathway present.

- AccA, Acetyl-CoA carboxylase alpha subunit (COG0825; EC 6.4.1.2): HYD3684_RS05115 (WP_015419612.1, 313 aa)
  hydrogencarbonate + acetyl-CoA + ATP = malonyl-CoA + ADP + phosphate + H(+)
- AccB, Biotin carboxyl carrier protein (COG0511): HYD3684_RS01705 (WP_015418965.1, 148 aa), HYD3684_RS03110 (WP_015419237.1, 619 aa), HYD3684_RS07155 (WP_015419992.1, 638 aa)
- AccD, Acetyl-CoA carboxylase beta subunit (COG0777; EC 6.4.1.2): HYD3684_RS04115 (WP_015419425.1, 274 aa)
  hydrogencarbonate + acetyl-CoA + ATP = malonyl-CoA + ADP + phosphate + H(+)
- FabD, Malonyl CoA-acyl carrier protein transacylase (COG0331; EC 2.3.1.39): HYD3684_RS03675 (WP_015419343.1, 307 aa)
  holo-[ACP] + malonyl-CoA = malonyl-[ACP] + CoA
- FabH, 3-oxoacyl-[acyl-carrier-protein] synthase III (COG0332; EC 2.3.1.41;EC 2.3.1.180): HYD3684_RS01195 (WP_015418874.1, 303 aa)
  a fatty acyl-[ACP] + malonyl-[ACP] + H(+) = a 3-oxoacyl-[ACP] + holo-[ACP] + CO2; malonyl-[ACP] + acetyl-CoA + H(+) = 3-oxobutanoyl-[ACP] + CO2 + CoA
- FabG, 3-oxoacyl-[acyl-carrier-protein] reductase (COG1028; EC 1.1.1.100): HYD3684_RS02495 (WP_015419118.1, 245 aa), HYD3684_RS06460 (WP_015419870.1, 234 aa)
  a (3R)-hydroxyacyl-[ACP] + NADP(+) = a 3-oxoacyl-[ACP] + NADPH + H(+)
- FabA, 3-hydroxymyristoyl/3-hydroxydecanoyl-[acyl carrier protein] dehydratase (COG0764; EC 4.2.1.59): HYD3684_RS04640 (WP_015419525.1, 148 aa)
  a (3R)-hydroxyacyl-[ACP] = a (2E)-enoyl-[ACP] + H2O
- FabI, Enoyl-[acyl-carrier-protein] reductase (COG0623; EC 1.3.1.9): HYD3684_RS07920 (WP_015420135.1, 260 aa)
  a 2,3-saturated acyl-[ACP] + NAD(+) = a (2E)-enoyl-[ACP] + NADH + H(+)
- FabB, 3-oxoacyl-[acyl-carrier-protein] synthase (COG0304; EC 2.3.1.41): HYD3684_RS02505 (WP_015419119.1, 413 aa)
  a fatty acyl-[ACP] + malonyl-[ACP] + H(+) = a 3-oxoacyl-[ACP] + holo-[ACP] + CO2
- AcpP, Acyl carrier protein (COG0236): HYD3684_RS02500 (WP_012513553.1, 77 aa)
Not found in this genome: AccC (COG0439), PaaJ (COG0183), FadB (COG1250), CaiD (COG1024), CaiA (COG1960)

Pathway or system: Fatty acids biosynthesis.
